Organism: Acidithiobacillus thiooxidans ATCC 19377. Proteins placed by automatic annotation (unreviewed entries).

Sub-pathway: thiamine phosphate from 4-amino-2-methyl-5-diphosphomethylpyrimidine and 4-methyl-5-(2-phosphoethyl)-thiazole
Step 1 of 1: thiamine phosphate synthase (EC 2.5.1.3). Genes: thiE (GCD22_03806, A0A5P9XVH2)
  2-[(2R,5Z)-2-carboxy-4-methylthiazol-5(2H)-ylidene]ethyl phosphate + 4-amino-2-methyl-5-(diphosphooxymethyl)pyrimidine + 2 H(+) = thiamine phosphate + CO2 + diphosphate [RHEA:47844]
  4-methyl-5-(2-phosphooxyethyl)-thiazole + 4-amino-2-methyl-5-(diphosphooxymethyl)pyrimidine + H(+) = thiamine phosphate + diphosphate [RHEA:22328]
  2-(2-carboxy-4-methylthiazol-5-yl)ethyl phosphate + 4-amino-2-methyl-5-(diphosphooxymethyl)pyrimidine + 2 H(+) = thiamine phosphate + CO2 + diphosphate [RHEA:47848]

Sub-pathway: thiamine diphosphate from thiamine phosphate
Step 1 of 1: thiamine-phosphate kinase (EC 2.7.4.16). Genes: thiL (GCD22_01270, A0A5P9XNS0)
  thiamine phosphate + ATP = thiamine diphosphate + ADP [RHEA:15913]

Not placed at a step:
Member: phosphomethylpyrimidine synthase (EC 4.1.99.17). Genes: thiC (GCD22_01291, A0A5P9XNX2)
  5-amino-1-(5-phospho-beta-D-ribosyl)imidazole + S-adenosyl-L-methionine = 4-amino-2-methyl-5-(phosphooxymethyl)pyrimidine + CO + 5'-deoxyadenosine + formate + L-methionine + 3 H(+) [RHEA:24840]
Member: thiazole synthase (EC 2.8.1.10). Genes: thiG (GCD22_02185, A0A5P9XS29)
  [ThiS sulfur-carrier protein]-C-terminal-Gly-aminoethanethioate + 2-iminoacetate + 1-deoxy-D-xylulose 5-phosphate = [ThiS sulfur-carrier protein]-C-terminal Gly-Gly + 2-[(2R,5Z)-2-carboxy-4-methylthiazol-5(2H)-ylidene]ethyl phosphate + 2 H2O + H(+) [RHEA:26297]
Other members. Genes: thiD (GCD22_03807, A0A5P9XWS5)

Pathway: thiamine diphosphate biosynthesis (cofactor biosynthesis) in Acidithiobacillus thiooxidans ATCC 19377.
